Organism: Shimia thalassica. Proteins placed by automatic annotation (unreviewed entries).

Sub-pathway: lipid IV(A) from (3R)-3-hydroxytetradecanoyl-[acyl-carrier-protein] and UDP-N-acetyl-alpha-D-glucosamine
Step 2 of 6: UDP-3-O-acyl-N-acetylglucosamine deacetylase (EC 3.5.1.108). Genes: lpxC (PH7735_01135, A0A0P1I4R8)
  a UDP-3-O-[(3R)-3-hydroxyacyl]-N-acetyl-alpha-D-glucosamine + H2O = a UDP-3-O-[(3R)-3-hydroxyacyl]-alpha-D-glucosamine + acetate [RHEA:67816]
Step 6 of 6: tetraacyldisaccharide 4'-kinase (EC 2.7.1.130). Genes: lpxK (PH7735_00058, A0A0P1HZT4)
  a lipid A disaccharide + ATP = a lipid IVA + ADP + H(+) [RHEA:67840]

Pathway: lipid IV(A) biosynthesis (glycolipid biosynthesis) in Shimia thalassica.
